Pyrimidine degradation in Petrotoga mobilis SJ95

Genome GCF_000018605.1 (Thermotogota); 4 of 7 orthologous groups present.

- PncA, Ureidoacrylate amidohydrolase (COG1335; EC 3.5.1.110): PMOB_RS07915 (WP_012209339.1, 201 aa)
- RidA, Enamine deaminase RidA (COG0251; EC 3.5.99.10): PMOB_RS01585 (WP_012208157.1, 127 aa)
- NfnB, Malonic semialdehyde reductase (COG0778; EC 1.1.1.298): PMOB_RS09745 (WP_012209679.1, 191 aa)
- UraA, Xanthine/uracil permease (COG2233): PMOB_RS08880 (WP_012209516.1, 452 aa)
Not found in this genome: SsuD (COG2141), YdfG (COG4221), RutF (COG1853)
